Tyrosine metabolism - Phocoenobacter skyensis
KEGG pathway psky00350
Organism: Phocoenobacter skyensis (Prokaryotes > Bacteria > other Gammaproteobacteria > Phocoenobacter)
Derived from the reference map by orthology, which does not show that the pathway is active here.
Class: Metabolism > Amino acid metabolism

[Reactions]
  L-Tyrosine <=> 3-(4-Hydroxyphenyl)pyruvate. L-Tyrosine + 2-Oxoglutarate <=> 3-(4-Hydroxyphenyl)pyruvate + L-Glutamate (R00734, EC 2.6.1.1). Catalysed by aspartate aminotransferase: A6B44_04400.
  L-Tyrosine <=> Phenol. L-Tyrosine + H2O <=> Phenol + Pyruvate + Ammonia (R00728, EC 4.1.99.2). Catalysed by tyrosine phenol-lyase: A6B44_09725.
  4-Hydroxyphenylacetate => 3,4-Dihydroxyphenylacetate. 4-Hydroxyphenylacetate + Oxygen + NADH + H+ <=> 3,4-Dihydroxyphenylacetate + NAD+ + H2O (R02698, EC 1.14.14.9). Catalysed by flavin reductase (NADH): hpaC (A6B44_09445).
  3-Hydroxyphenylacetate => 3,4-Dihydroxyphenylacetate. 3-Hydroxyphenylacetate + Oxygen + NADH + H+ <=> 3,4-Dihydroxyphenylacetate + NAD+ + H2O (R03299, EC 1.14.14.9). Catalysed by flavin reductase (NADH): hpaC.
